5-phospho-alpha-D-ribose 1-diphosphate biosynthesis in Rhodanobacter lindaniclasticus

Class: Metabolic intermediate biosynthesis. Proteins placed by automatic annotation (unreviewed entries).

Sub-pathway: 5-phospho-alpha-D-ribose 1-diphosphate from D-ribose 5-phosphate (route I)
Step 1 of 1: ribose-phosphate diphosphokinase (EC 2.7.6.1). Genes: prs (B1991_14645, A0A4S3KCE5)
  D-ribose 5-phosphate + ATP = 5-phospho-alpha-D-ribose 1-diphosphate + AMP + H(+) [RHEA:15609]

Not placed at a step:
Member: phosphopentomutase (EC 5.4.2.7). Genes: deoB (B1991_05280, A0A4V3USZ7)
  alpha-D-ribose 1-phosphate = D-ribose 5-phosphate [RHEA:18793]
  2-deoxy-alpha-D-ribose 1-phosphate = 2-deoxy-D-ribose 5-phosphate [RHEA:27658]
